Organism: Microbulbifer agarilyticus GP101, genome GCF_001999945.1 (Gammaproteobacteria); 4 of 7 orthologous groups of one pathway present.

- Dcd, dCTP deaminase (COG0717; EC 3.5.4.13): Mag101_RS04810 (WP_077401564.1, 189 aa)
- Dut2, Dimeric dUTPase (COG4508; EC 3.6.1.23): Mag101_RS08780 (WP_077403622.1, 210 aa)
- ThyA, Thymidylate synthase (COG0207; EC 2.1.1.45): Mag101_RS02430 (WP_077400302.1, 277 aa)
- Tmk, Thymidylate kinase (COG0125; EC 2.7.4.9): Mag101_RS08800 (WP_077403634.1, 212 aa)
Not found in this genome: NrdD (COG1328), Dut (COG0756), ThyX (COG1351)

Pathway or system: Thymidylate biosynthesis.
